Wybutosine-tRNA(Phe) biosynthesis in Paraphoma chrysanthemicola

Class: tRNA modification. Proteins placed by automatic annotation (unreviewed entries).

Member: tRNA 4-demethylwyosine synthase (AdoMet-dependent) (EC 4.1.3.44). Genes: FB567DRAFT_322453 (A0A8K0W015)
  N(1)-methylguanosine(37) in tRNA(Phe) + pyruvate + S-adenosyl-L-methionine = 4-demethylwyosine(37) in tRNA(Phe) + 5'-deoxyadenosine + L-methionine + CO2 + H2O [RHEA:36347]
Member: tRNA(Phe) [7-(3-amino-3-carboxypropyl)wyosine(37)-O]-methyltransferase (EC 2.1.1.290); tRNA(Phe) {7-[3-amino-3-(methoxycarbonyl)propyl]wyosine(37)-N}-methoxycarbonyltransferase (EC 2.3.1.231). Genes: FB567DRAFT_559567 (A0A8K0R8H2)
  7-[(3S)-3-amino-3-carboxypropyl]wyosine(37) in tRNA(Phe) + S-adenosyl-L-methionine = 7-[(3S)-(3-amino-3-methoxycarbonyl)propyl]wyosine(37) in tRNA(Phe) + S-adenosyl-L-homocysteine [RHEA:36903]
  7-[(3S)-(3-amino-3-methoxycarbonyl)propyl]wyosine(37) in tRNA(Phe) + S-adenosyl-L-methionine + CO2 = wybutosine(37) in tRNA(Phe) + S-adenosyl-L-homocysteine + 2 H(+) [RHEA:37119]
